Organism: Pedionomus torquatus. Proteins placed by automatic annotation (unreviewed entries).

Member: cholesterol monooxygenase (side-chain-cleaving) (EC 1.14.15.6). Genes: Cyp11a1_1 (PEDTOR_R14626, A0A7K6NK05), Cyp11a1_0 (PEDTOR_R03112, A0A7K6NM68)
  6 reduced [adrenodoxin] + cholesterol + 3 O2 + 6 H(+) = 4-methylpentanal + pregnenolone + 6 oxidized [adrenodoxin] + 4 H2O [RHEA:35739]

Pathway: C21-steroid hormone metabolism (lipid metabolism) in Pedionomus torquatus.
